Organism: Fusarium napiforme. Proteins placed by automatic annotation (unreviewed entries).

Sub-pathway: D-ribose 5-phosphate from beta-D-ribopyranose
Step 2 of 2: ribokinase (EC 2.7.1.15). Genes: FNAPI_13017 (A0A8H5I873), FNAPI_8989 (A0A8H5J0U1)
  D-ribose + ATP = D-ribose 5-phosphate + ADP + H(+) [RHEA:13697]

Pathway: D-ribose degradation (carbohydrate metabolism) in Fusarium napiforme.
